Galactose metabolism - Syngnathoides biaculeatus (alligator pipefish)
KEGG pathway sbia00052
Organism: Syngnathoides biaculeatus (alligator pipefish) (Eukaryotes > Animals > Fishes > other Teleostei)
Projected from a reference pathway through KEGG orthologs, so not all of it need apply to this organism.
Class: Metabolism > Carbohydrate metabolism

## UDP-Gal biosynthesis, Gal => UDP-Gal (module M00554, complete in this genome)
1) alpha-D-Galactose => alpha-D-Galactose 1-phosphate. ATP + alpha-D-Galactose <=> ADP + alpha-D-Galactose 1-phosphate (R01092, EC 2.7.1.6). Catalysed by galactokinase: galk1 (133495491).
2) alpha-D-Galactose 1-phosphate <=> UDP-alpha-D-galactose. UDP-glucose + alpha-D-Galactose 1-phosphate <=> D-Glucose 1-phosphate + UDP-alpha-D-galactose (R00955, EC 2.7.7.12). Catalysed by UDPglucose--hexose-1-phosphate uridylyltransferase: galt (133490557).

## Further reactions
* UDP-alpha-D-galactose <=> UDP-glucose. UDP-glucose <=> UDP-alpha-D-galactose (R00291, EC 5.1.3.2). Catalysed by UDP-glucose 4-epimerase: gale (133512975).
* D-Galactose <=> Galactitol. D-Galactose + NADH + H+ <=> Galactitol + NAD+ (R01093, EC 1.1.1.21). Catalysed by aldehyde reductase: 133493587.
* D-Tagatose 6-phosphate <=> D-Tagatose 1,6-bisphosphate. D-Tagatose 6-phosphate + ATP <=> D-Tagatose 1,6-bisphosphate + ADP (R03236, EC 2.7.1.11). Catalysed by 6-phosphofructokinase 1: pfkma (133495913), pfkpb (133511230), pfkpa (133492622), pfkla (133511958), pfkmb (133507562).
* D-Tagatose 6-phosphate <=> D-Tagatose 1,6-bisphosphate. CTP + D-Tagatose 6-phosphate <=> CDP + D-Tagatose 1,6-bisphosphate (R03237, EC 2.7.1.11). Catalysed by 6-phosphofructokinase 1: pfkma, pfkpb, pfkpa, pfkla, pfkmb.
* D-Tagatose 6-phosphate <=> D-Tagatose 1,6-bisphosphate. UTP + D-Tagatose 6-phosphate <=> UDP + D-Tagatose 1,6-bisphosphate (R03238, EC 2.7.1.11). Catalysed by 6-phosphofructokinase 1: pfkma, pfkpb, pfkpa, pfkla, pfkmb.
* D-Tagatose 6-phosphate <=> D-Tagatose 1,6-bisphosphate. ITP + D-Tagatose 6-phosphate <=> IDP + D-Tagatose 1,6-bisphosphate (R03239, EC 2.7.1.11). Catalysed by 6-phosphofructokinase 1: pfkma, pfkpb, pfkpa, pfkla, pfkmb.
* D-Galactose <=> Galactitol. D-Galactose + NADPH + H+ <=> Galactitol + NADP+ (R01095, EC 1.1.1.21). Catalysed by aldehyde reductase: 133493587.
* UDP-alpha-D-galactose => Lactose. UDP-alpha-D-galactose + D-Glucose <=> UDP + Lactose (R00503, EC 2.4.1.22). Catalysed by beta-1,4-galactosyltransferase 1: 133493033, b4galt1l (133508416); beta-1,4-galactosyltransferase 2: b4galt2 (133511168).
* Lactose => alpha-D-Glucose + D-Galactose. Lactose + H2O <=> alpha-D-Glucose + D-Galactose (R01678, EC 3.2.1.108, 3.2.1.23). Catalysed by lactase-phlorizin hydrolase: 133512064; beta-galactosidase: glb1 (133505601).
* alpha-D-Glucose <=> alpha-D-Glucose 6-phosphate. ATP + alpha-D-Glucose <=> ADP + alpha-D-Glucose 6-phosphate (R01786, EC 2.7.1.1, 2.7.1.2). Catalysed by hexokinase: 133497989, 133491696, hk2 (133499189), 133506548; glucokinase: gck (133498866).
* alpha-D-Glucose 6-phosphate <=> alpha-D-Glucose. alpha-D-Glucose 6-phosphate + H2O <=> alpha-D-Glucose + Orthophosphate (R01788, EC 3.1.3.9). Catalysed by glucose-6-phosphatase: g6pc3 (133495717), 133512141, g6pc1a.1 (133495392), g6pc1a.2 (133495515).
* alpha-D-Galactosyl-(1->3)-1D-myo-inositol <=> D-Galactose + myo-Inositol. alpha-D-Galactosyl-(1->3)-1D-myo-inositol + H2O <=> myo-Inositol + D-Galactose (R01194, EC 3.2.1.22). Catalysed by alpha-galactosidase: gla (133508503).
* Raffinose => Sucrose. Raffinose + H2O <=> D-Galactose + Sucrose (R01103, EC 3.2.1.22). Catalysed by alpha-galactosidase: gla.
* Sucrose => D-Glucose + D-Fructose. Sucrose + H2O <=> D-Fructose + D-Glucose (R00801, EC 3.2.1.20). Catalysed by maltase-glucoamylase: si (133505134); lysosomal alpha-glucosidase: gaa2 (133506353), gaa (133514083); neutral alpha-glucosidase C: ganc (133513734).
* Melibiose => D-Galactose + D-Glucose. Melibiose + H2O <=> D-Galactose + D-Glucose (R01101, EC 3.2.1.22). Catalysed by alpha-galactosidase: gla.
* Stachyose => D-Galactose + Raffinose. Stachyose + H2O <=> Raffinose + D-Galactose (R03634, EC 3.2.1.22). Catalysed by alpha-galactosidase: gla.
* D-Gal alpha 1->6D-Gal alpha 1->6D-Glucose => Melibiose + D-Galactose. D-Gal alpha 1->6D-Gal alpha 1->6D-Glucose + H2O <=> D-Galactose + Melibiose (R05549, EC 3.2.1.22). Catalysed by alpha-galactosidase: gla.
* D-Glucose 1-phosphate <=> UDP-glucose. UTP + D-Glucose 1-phosphate <=> Diphosphate + UDP-glucose (R00289, EC 2.7.7.9). Catalysed by UTP--glucose-1-phosphate uridylyltransferase: ugp2b (133510279), 133506771.
* D-Glucose 1-phosphate <=> alpha-D-Glucose 6-phosphate (R00959, EC 5.4.2.2). Catalysed by phosphoglucomutase: pgm1 (133503856), 133510843; phosphoglucomutase / phosphopentomutase: pgm2 (133506015).
* 3-beta-D-Galactosyl-sn-glycerol <=> Glycerol + D-Galactose. 3-beta-D-Galactosyl-sn-glycerol + H2O <=> D-Galactose + Glycerol (R01104, EC 3.2.1.22). Catalysed by alpha-galactosidase: gla.
* Epimelibiose <=> D-Mannose + D-Galactose. Epimelibiose + H2O <=> D-Mannose + D-Galactose (R01329, EC 3.2.1.22). Catalysed by alpha-galactosidase: gla.
* Melibiitol <=> D-Sorbitol + D-Galactose. Melibiitol + H2O <=> D-Sorbitol + D-Galactose (R02926, EC 3.2.1.22). Catalysed by alpha-galactosidase: gla.

## Compounds on the reference map, across all species
UDP-glucose; D-Glucose; UDP-alpha-D-galactose; D-Fructose 6-phosphate; Sucrose; D-Fructose; D-Glucose 1-phosphate; Glycerone phosphate; Glycerol; D-Glyceraldehyde 3-phosphate; D-Galactose; myo-Inositol; D-Mannose; Lactose; alpha-D-Glucose; alpha-D-Galactose 1-phosphate; Raffinose; D-Glyceraldehyde; alpha-D-Glucose 6-phosphate; D-Sorbitol; D-Tagatose; D-Galactonate; alpha-D-Galactose; D-Tagatose 6-phosphate; D-Galactose 6-phosphate; N-Acetyl-D-galactosamine; 2-Dehydro-3-deoxy-D-galactonate; alpha-D-Galactosyl-(1->3)-1D-myo-inositol; 2-Dehydro-3-deoxy-6-phospho-D-galactonate; Stachyose; Galactitol; D-Galactosamine; D-Galactono-1,5-lactone; D-Galactono-1,4-lactone; UDP-alpha-D-galactofuranose; D-Tagatose 1,6-bisphosphate; Lactose 6'-phosphate; Melibiitol; Epimelibiose; 3-beta-D-Galactosyl-sn-glycerol; Melibiose; D-Gal alpha 1->6D-Gal alpha 1->6D-Glucose; Galactan; Galactitol 1-phosphate; N-Acetyl-D-galactosamine 6-phosphate; D-Galactosamine 6-phosphate

## Modules complete in this genome
* UDP-Gal biosynthesis, Gal => UDP-Gal (M00554)

## Related pathways
* Glycolysis / Gluconeogenesis; Pentose phosphate pathway; Pentose and glucuronate interconversions; Fructose and mannose metabolism; Amino sugar and nucleotide sugar metabolism
